Arginine and proline metabolism - Allostella sp. ATCC 35155
KEGG pathway stel00330
Organism: Allostella sp. ATCC 35155 (Prokaryotes > Bacteria > Alphaproteobacteria > Allostella)
Genes are placed on KEGG's reference pathway by orthology. The organism may not use every step.
Class: Metabolism > Amino acid metabolism

[Proline biosynthesis, glutamate => proline (module M00015, complete in this genome)]
Step 1: L-Glutamate => L-Glutamyl 5-phosphate. ATP + L-Glutamate <=> ADP + L-Glutamyl 5-phosphate (R00239, EC 2.7.2.11). Catalysed by glutamate 5-kinase: proB (STAQ_42180).
Step 2: L-Glutamyl 5-phosphate => L-Glutamate 5-semialdehyde. L-Glutamate 5-semialdehyde + Orthophosphate + NADP+ <=> L-Glutamyl 5-phosphate + NADPH + H+ (R03313, EC 1.2.1.41). Catalysed by glutamate-5-semialdehyde dehydrogenase: proA (STAQ_42190).
Step 3: L-Glutamate 5-semialdehyde <=> (S)-1-Pyrroline-5-carboxylate. L-Glutamate 5-semialdehyde <=> (S)-1-Pyrroline-5-carboxylate + H2O (R03314). Non-enzymatic.
Step 4: (S)-1-Pyrroline-5-carboxylate <=> L-Proline. L-Proline + NADP+ <=> (S)-1-Pyrroline-5-carboxylate + NADPH + H+ (R01251, EC 1.5.1.2). Catalysed by pyrroline-5-carboxylate reductase: proC (STAQ_02510).

[Proline degradation, proline => glutamate (module M00970, complete in this genome)]
Step 1: L-Proline => (S)-1-Pyrroline-5-carboxylate. L-Proline + Quinone <=> (S)-1-Pyrroline-5-carboxylate + Hydroquinone (R01253, EC 1.5.5.2). Catalysed by RHH-type transcriptional regulator, proline utilization regulon repressor / proline dehydrogenase / delta 1-pyrroline-5-carboxylate dehydrogenase: putA (STAQ_37860).
Step 2: (S)-1-Pyrroline-5-carboxylate <=> L-Glutamate 5-semialdehyde. L-Glutamate 5-semialdehyde <=> (S)-1-Pyrroline-5-carboxylate + H2O (R03314). Non-enzymatic.
Step 3: L-Glutamate 5-semialdehyde => L-Glutamate. L-Glutamate 5-semialdehyde + NADP+ + H2O <=> L-Glutamate + NADPH + H+ (R13148, EC 1.2.1.88). Catalysed by RHH-type transcriptional regulator, proline utilization regulon repressor / proline dehydrogenase / delta 1-pyrroline-5-carboxylate dehydrogenase: putA.

[GABA biosynthesis, eukaryotes, putrescine => GABA (module M00135, partly present)]
Step 1: Putrescine => N-Acetylputrescine. Reaction R01156. No gene is listed for this step.
Step 2: N-Acetylputrescine => N4-Acetylaminobutanal. N-Acetylputrescine + H2O + Oxygen <=> N4-Acetylaminobutanal + Ammonia + Hydrogen peroxide (R04025, EC 1.4.3.4). Catalysed by monoamine oxidase: STAQ_33470.
Step 3: N4-Acetylaminobutanal => 4-Acetamidobutanoate. N4-Acetylaminobutanal + NAD+ + H2O <=> 4-Acetamidobutanoate + NADH + H+ (R05050, EC 1.2.1.3). Catalysed by aldehyde dehydrogenase (NAD+): STAQ_15200, STAQ_21880.
Step 4: 4-Acetamidobutanoate => 4-Aminobutanoate. Reaction R01987. No gene is listed for this step.

[Further reactions]
- Agmatine => Putrescine. Agmatine + H2O <=> Putrescine + Urea (R01157, EC 3.5.3.11). Catalysed by agmatinase: STAQ_27060.
- gamma-L-Glutamylputrescine => gamma-Glutamyl-gamma-aminobutyraldehyde. gamma-L-Glutamylputrescine + H2O + Oxygen <=> gamma-Glutamyl-gamma-aminobutyraldehyde + Ammonia + Hydrogen peroxide (R07415, EC 1.4.3.-). Catalysed by gamma-glutamylputrescine oxidase: STAQ_38510, STAQ_04940.
- (S)-1-Pyrroline-5-carboxylate <=> L-Proline. L-Proline + NAD+ <=> (S)-1-Pyrroline-5-carboxylate + NADH + H+ (R01248, EC 1.5.1.2). Catalysed by pyrroline-5-carboxylate reductase: proC.
- L-Ornithine => Putrescine. L-Ornithine <=> Putrescine + CO2 (R00670, EC 4.1.1.17). Catalysed by ornithine decarboxylase: STAQ_27300, STAQ_32390.
- 4-Guanidinobutanamide => 4-Guanidinobutanoate. 4-Guanidinobutanamide + H2O <=> 4-Guanidinobutanoate + Ammonia (R03180, EC 3.5.1.4). Catalysed by amidase: STAQ_43530, STAQ_47710, bam (STAQ_07030), STAQ_25540, STAQ_30290, STAQ_45050.
- 4-Guanidinobutanoate <=> 4-Aminobutanoate. 4-Guanidinobutanoate + H2O <=> 4-Aminobutanoate + Urea (R01990, EC 3.5.3.7). Catalysed by guanidinobutyrase: gbuA (STAQ_27330).
- Octopine => L-Arginine. Octopine + H2O + Acceptor <=> L-Arginine + Pyruvate + Reduced acceptor (R12707). Catalysed by octopine oxidase subunit A: STAQ_10900; octopine oxidase subunit B: STAQ_10880.
- 4-Aminobutyraldehyde => 4-Aminobutanoate. 4-Aminobutyraldehyde + NADP+ + H2O <=> 4-Aminobutanoate + NADPH + H+ (R01986, EC 1.2.1.3). Catalysed by aldehyde dehydrogenase (NAD+): STAQ_15200, STAQ_21880.
- 4-Aminobutyraldehyde => 4-Aminobutanoate. 4-Aminobutyraldehyde + NAD+ + H2O <=> 4-Aminobutanoate + NADH + H+ (R02549, EC 1.2.1.3). Catalysed by aldehyde dehydrogenase (NAD+): STAQ_15200, STAQ_21880.
- Creatinine <=> Creatine. Creatinine + H2O <=> Creatine (R01884, EC 3.5.2.10). Catalysed by creatinine amidohydrolase: STAQ_20160, STAQ_45910.
- N-Methylhydantoin <=> N-Carbamoylsarcosine. ATP + N-Methylhydantoin + 2 H2O <=> ADP + Orthophosphate + N-Carbamoylsarcosine (R03187, EC 3.5.2.14). Catalysed by N-methylhydantoinase A: STAQ_35720, STAQ_41640, STAQ_02840, STAQ_03950, STAQ_14330, STAQ_15880, STAQ_26420, STAQ_28490, STAQ_29910, STAQ_30340, STAQ_33120, STAQ_34550, STAQ_34630; N-methylhydantoinase B: STAQ_35710, STAQ_41650, STAQ_02870, STAQ_03960, STAQ_14340, STAQ_15890, STAQ_26410, STAQ_28480, STAQ_29920, STAQ_30400, STAQ_33130, STAQ_34560, STAQ_34640.
- L-Glutamate 5-semialdehyde => L-Glutamate. L-Glutamate 5-semialdehyde + NAD+ + H2O <=> L-Glutamate + NADH + H+ (R00245, EC 1.2.1.88). Catalysed by RHH-type transcriptional regulator, proline utilization regulon repressor / proline dehydrogenase / delta 1-pyrroline-5-carboxylate dehydrogenase: putA.
- (S)-1-Pyrroline-5-carboxylate => L-Glutamate. (S)-1-Pyrroline-5-carboxylate + NAD+ + 2 H2O <=> L-Glutamate + NADH + H+ (R00707, EC 1.2.1.88). Catalysed by RHH-type transcriptional regulator, proline utilization regulon repressor / proline dehydrogenase / delta 1-pyrroline-5-carboxylate dehydrogenase: putA.
- L-1-Pyrroline-3-hydroxy-5-carboxylate => Hydroxyproline. Hydroxyproline + NAD+ <=> L-1-Pyrroline-3-hydroxy-5-carboxylate + NADH + H+ (R03291, EC 1.5.1.2). Catalysed by pyrroline-5-carboxylate reductase: proC.
- L-1-Pyrroline-3-hydroxy-5-carboxylate => Hydroxyproline. Hydroxyproline + NADP+ <=> L-1-Pyrroline-3-hydroxy-5-carboxylate + NADPH + H+ (R03293, EC 1.5.1.2). Catalysed by pyrroline-5-carboxylate reductase: proC.
- L-4-Hydroxyglutamate semialdehyde => L-erythro-4-Hydroxyglutamate. L-erythro-4-Hydroxyglutamate + NADH + H+ <=> L-4-Hydroxyglutamate semialdehyde + NAD+ + H2O (R05051, EC 1.2.1.88). Catalysed by RHH-type transcriptional regulator, proline utilization regulon repressor / proline dehydrogenase / delta 1-pyrroline-5-carboxylate dehydrogenase: putA.
- L-erythro-4-Hydroxyglutamate => (4R)-4-Hydroxy-2-oxoglutarate. L-erythro-4-Hydroxyglutamate + 2-Oxoglutarate <=> (4R)-4-Hydroxy-2-oxoglutarate + L-Glutamate (R05052, EC 2.6.1.1). Catalysed by aspartate aminotransferase: aatA (STAQ_06150), STAQ_23230.
- L-erythro-4-Hydroxyglutamate => (4R)-4-Hydroxy-2-oxoglutarate. D-Aspartate + (4R)-4-Hydroxy-2-oxoglutarate <=> Oxaloacetate + L-erythro-4-Hydroxyglutamate (R05053, EC 2.6.1.21). Catalysed by D-alanine transaminase: STAQ_23580.
- L-1-Pyrroline-3-hydroxy-5-carboxylate => L-erythro-4-Hydroxyglutamate. L-1-Pyrroline-3-hydroxy-5-carboxylate + NAD+ + 2 H2O <=> L-erythro-4-Hydroxyglutamate + NADH + H+ (R04444, EC 1.2.1.88). Catalysed by RHH-type transcriptional regulator, proline utilization regulon repressor / proline dehydrogenase / delta 1-pyrroline-5-carboxylate dehydrogenase: putA.
- L-1-Pyrroline-3-hydroxy-5-carboxylate => L-erythro-4-Hydroxyglutamate. L-1-Pyrroline-3-hydroxy-5-carboxylate + NADP+ + 2 H2O <=> L-erythro-4-Hydroxyglutamate + NADPH + H+ (R04445, EC 1.2.1.88). Catalysed by RHH-type transcriptional regulator, proline utilization regulon repressor / proline dehydrogenase / delta 1-pyrroline-5-carboxylate dehydrogenase: putA.
- Peptide => L-Proline. Peptide + H2O <=> L-Proline + Peptide (R00135, EC 3.4.11.5). Catalysed by proline iminopeptidase: STAQ_47510.

[Modules complete in this genome]
- Proline biosynthesis, glutamate => proline (M00015)
- Proline degradation, proline => glutamate (M00970)
